Phosphatidylglycerol biosynthesis in Nothobranchius furzeri

Class: Phospholipid metabolism. Proteins placed by automatic annotation (unreviewed entries).

Sub-pathway: phosphatidylglycerol from CDP-diacylglycerol
Step 1 of 2: CDP-diacylglycerol--glycerol-3-phosphate 1-phosphatidyltransferase (EC 2.7.8.5). Genes: PGS1 (A0A8C6KYZ9)
  a CDP-1,2-diacyl-sn-glycerol + sn-glycerol 3-phosphate = a 1,2-diacyl-sn-glycero-3-phospho-(1'-sn-glycero-3'-phosphate) + CMP + H(+) [RHEA:12593]
